16S rRNA modification in Aurantibacillus circumpalustris Swamp196

Genome GCF_029625215.1 (Bacteroidota); 10 of 16 orthologous groups present.

- RsmA, 16S rRNA A1518 and A1519 N6-dimethyltransferase RsmA/KsgA/DIM1 (COG0030; EC 2.1.1.182): P2086_RS05915 (WP_317899520.1, 259 aa)
  adenosine(1518)/adenosine(1519) in 16S rRNA + 4 S-adenosyl-L-methionine = N(6)-dimethyladenosine(1518)/N(6)-dimethyladenosine(1519) in 16S rRNA + 4 S-adenosyl-L-homocysteine + 4 H(+)
- RsmB, 16S rRNA C967 or C1407 C5-methylase, RsmB/RsmF family (COG0144; EC 2.1.1.176): P2086_RS04165 (WP_317899176.1, 396 aa), P2086_RS11120 (WP_317896815.1, 445 aa)
  cytidine(967) in 16S rRNA + S-adenosyl-L-methionine = 5-methylcytidine(967) in 16S rRNA + S-adenosyl-L-homocysteine + H(+)
- RsmD, 16S rRNA G966 N2-methylase RsmD (COG0742; EC 2.1.1.171): P2086_RS11505 (WP_317896891.1, 178 aa)
  guanosine(966) in 16S rRNA + S-adenosyl-L-methionine = N(2)-methylguanosine(966) in 16S rRNA + S-adenosyl-L-homocysteine + H(+)
- RsmE, 16S rRNA U1498 N3-methylase RsmE (COG1385; EC 2.1.1.193): P2086_RS09750 (WP_317896549.1, 231 aa)
  uridine(1498) in 16S rRNA + S-adenosyl-L-methionine = N(3)-methyluridine(1498) in 16S rRNA + S-adenosyl-L-homocysteine + H(+)
- RsmG, 16S rRNA G527 N7-methylase RsmG (COG0357; EC 2.1.1.170): P2086_RS09545 (WP_317900224.1, 207 aa)
  guanosine(527) in 16S rRNA + S-adenosyl-L-methionine = N(7)-methylguanosine(527) in 16S rRNA + S-adenosyl-L-homocysteine
- RmsH, 16S rRNA C1402 N4-methylase RsmH (COG0275; EC 2.1.1.199): P2086_RS01190 (WP_317898595.1, 303 aa), P2086_RS02590 (WP_317898874.1, 350 aa)
  cytidine(1402) in 16S rRNA + S-adenosyl-L-methionine = N(4)-methylcytidine(1402) in 16S rRNA + S-adenosyl-L-homocysteine + H(+)
- RsmI, 16S rRNA C1402 (ribose-2'-O) methylase RsmI (COG0313; EC 2.1.1.198): P2086_RS07155 (WP_317899762.1, 232 aa), P2086_RS10460 (WP_317896688.1, 236 aa)
  cytidine(1402) in 16S rRNA + S-adenosyl-L-methionine = 2'-O-methylcytidine(1402) in 16S rRNA + S-adenosyl-L-homocysteine + H(+)
- RimM, 16S rRNA maturation factor RimM (COG0806): P2086_RS16630 (WP_317897884.1, 173 aa)
- RsuA, 16S rRNA U516 or 23S rRNA U2605 pseudouridylate synthase RsuA (COG1187; EC 5.4.99.19): P2086_RS03780 (WP_317899101.1, 508 aa), P2086_RS10845 (WP_317896765.1, 244 aa), P2086_RS11990 (WP_317896983.1, 212 aa), P2086_RS14135 (WP_317897395.1, 198 aa)
  uridine(516) in 16S rRNA = pseudouridine(516) in 16S rRNA
- YbeY, 16S rRNA maturation RNase YbeY (COG0319): P2086_RS06990 (WP_317899729.1, 137 aa)
Not found in this genome: RsmC (COG2813), IMP4 (COG2136), Nop10 (COG2260), Tsr3 (COG2042), GAR1 (COG3277), RlmE (COG0293)
